# Two-component system - Streptomyces parvulus
KEGG pathway spav02020
Organism: Streptomyces parvulus (Prokaryotes > Bacteria > Actinomycetota > Streptomyces)
Derived from the reference map by orthology, which does not show that the pathway is active here.
Class: Environmental Information Processing > Signal transduction

Interactions and regulation (reference wiring, genes placed by orthology):
  Orthophosphate is linked to Spa2297_15105 [senX3] (relation type not given).
  Spa2297_15105 [senX3] activates Spa2297_15100 [regX3] by phosphorylation.
  Spa2297_15100 [regX3] induces expression of Spa2297_10235 [pstS]/Spa2297_15465 [pstS] and Spa2297_15105 [senX3].
  Potassium cation activates Spa2297_24870 [kdpD].
  Spa2297_24870 [kdpD] activates Spa2297_14145 [kdpE]/Spa2297_24875 [kdpE] by phosphorylation.
  Spa2297_14145 [kdpE]/Spa2297_24875 [kdpE] induces expression of Spa2297_14160 [kdpA], Spa2297_14155 [kdpB] and Spa2297_14150 [kdpC].
  Spa2297_09640 [desK]/Spa2297_15830 [desK] activates Spa2297_09650 [desR]/Spa2297_15835 [desR] by phosphorylation.
  Spa2297_15410 [mprB]/Spa2297_18695 [mprB]/Spa2297_28445 [mprB] activates Spa2297_15405 [mprA]/Spa2297_18690 [mprA]/Spa2297_28440 [mprA] by phosphorylation.
  Spa2297_15405 [mprA]/Spa2297_18690 [mprA]/Spa2297_28440 [mprA] induces expression of Spa2297_15400 [pepD]/Spa2297_16135 [pepD]/Spa2297_21710 [pepD].
  CO is linked to Spa2297_03965 [devS]/Spa2297_16280 [devS] (relation type not given).
  Spa2297_03965 [devS]/Spa2297_16280 [devS] activates Spa2297_03970 [devR]/Spa2297_16880 [devR] by phosphorylation.
  Nitric oxide is linked to Spa2297_03965 [devS]/Spa2297_16280 [devS] (relation type not given).
  Spa2297_02505 [mtrB]/Spa2297_13010 [mtrB]/Spa2297_20765 [mtrB] activates Spa2297_13015 [mtrA] by phosphorylation.
  Spa2297_13015 [mtrA] induces expression of dnaA.
  Spa2297_23715 [glnD] activates Spa2297_23710 [glnB].
  Spa2297_16660 [vanSAc] activates Spa2297_16665 [vanRAc] by phosphorylation.
  Spa2297_16665 [vanRAc] induces expression of Spa2297_03320 [vanX]/Spa2297_05150 [vanX] and Spa2297_09405 [vanJ]/Spa2297_16670 [vanJ]/Spa2297_28690 [vanJ].

Genes:
  Spa2297_04720: alkaline phosphatase [K01113; EC 3.1.3.1]
  Spa2297_08445: alkaline phosphatase [K01113; EC 3.1.3.1]
  Spa2297_09540: alkaline phosphatase [K01113; EC 3.1.3.1]
  Spa2297_29550: alkaline phosphatase [K01113; EC 3.1.3.1]
  Spa2297_15105: two-component sensor histidine kinase [K07768; EC 2.7.13.3]
  Spa2297_15100: DNA-binding response regulator [K07776]
  Spa2297_10235: phosphate-binding protein [K02040]
  Spa2297_15465: phosphate ABC transporter substrate-binding protein PstS [K02040]
  Spa2297_23800: RNA polymerase subunit sigma-70 [K02405]
  Spa2297_24870: histidine kinase [K07646; EC 2.7.13.3]
  Spa2297_14145: DNA-binding response regulator [K07667]
  Spa2297_24875: DNA-binding response regulator [K07667]
  Spa2297_14160: K+-transporting ATPase subunit A [K01546]
  Spa2297_14155: K+-transporting ATPase subunit B [K01547; EC 7.2.2.6]
  Spa2297_14150: K+-transporting ATPase subunit C [K01548]
  Spa2297_03850: tripartite tricarboxylate transporter TctA [K07793]
  Spa2297_03845: hypothetical protein [K07794]
  Spa2297_03840: C4-dicarboxylate ABC transporter substrate-binding protein [K07795]
  Spa2297_07780: cytochrome B [K02259; EC 1.17.99.9]
  Spa2297_15410: two-component sensor histidine kinase [K07653; EC 2.7.13.3]
  Spa2297_18695: two-component sensor histidine kinase [K07653; EC 2.7.13.3]
  Spa2297_28445: two-component sensor histidine kinase [K07653; EC 2.7.13.3]
  Spa2297_15405: DNA-binding response regulator [K07669]
  Spa2297_18690: DNA-binding response regulator [K07669]
  Spa2297_28440: DNA-binding response regulator [K07669]
  Spa2297_15400: protease [K08372; EC 3.4.21.-]
  Spa2297_16135: protease [K08372; EC 3.4.21.-]
  Spa2297_21710: protease [K08372; EC 3.4.21.-]
  Spa2297_02505: two-component sensor histidine kinase [K07654; EC 2.7.13.3]
  Spa2297_13010: two-component sensor histidine kinase [K07654; EC 2.7.13.3]
  Spa2297_20765: two-component sensor histidine kinase [K07654; EC 2.7.13.3]
  Spa2297_13015: DNA-binding response regulator [K07670]
  dnaA (Spa2297_16570): chromosomal replication initiation protein DnaA [K02313]
  Spa2297_16660: two-component sensor histidine kinase [K18351; EC 2.7.13.3]
  Spa2297_16665: DNA-binding response regulator [K18352]
  Spa2297_03320: dipeptidase [K08641; EC 3.4.13.22]
  Spa2297_05150: D-alanyl-D-alanine dipeptidase [K08641; EC 3.4.13.22]
  Spa2297_09405: hypothetical protein [K18353]
  Spa2297_16670: teicoplanin resistance protein VanJ [K18353]
  Spa2297_28690: endonuclease [K18353]
  Spa2297_08280: citrate lyase subunit beta [K01644; EC 4.1.3.34]
  Spa2297_26920: citrate (pro-3S)-lyase [K01644; EC 4.1.3.34]
  Spa2297_12750: malate dehydrogenase [K00027; EC 1.1.1.38]
  Spa2297_22265: malate dehydrogenase [K00027; EC 1.1.1.38]
  Spa2297_31800: GDP-mannose dehydrogenase [K00066; EC 1.1.1.132]
  Spa2297_27225: nitrate reductase subunit alpha [K00370; EC 1.7.5.1, 1.7.99.-]
  Spa2297_27220: nitrate reductase subunit beta [K00371; EC 1.7.5.1, 1.7.99.-]
  Spa2297_27210: respiratory nitrate reductase subunit gamma [K00374; EC 1.7.5.1, 1.7.99.-]
  Spa2297_27215: nitrate reductase molybdenum cofactor assembly chaperone [K00373]
  Spa2297_24475: histidine kinase [K07675; EC 2.7.13.3]
  Spa2297_26125: histidine kinase [K07675; EC 2.7.13.3]
  Spa2297_09640: two-component sensor histidine kinase [K07778; EC 2.7.13.3]
  Spa2297_15830: histidine kinase [K07778; EC 2.7.13.3]
  Spa2297_09650: DNA-binding response regulator [K07693]
  Spa2297_15835: DNA-binding response regulator [K07693]
  Spa2297_03965: histidine kinase [K07682; EC 2.7.13.3]
  Spa2297_16280: histidine kinase [K07682; EC 2.7.13.3]
  Spa2297_03970: DNA-binding response regulator [K07695]
  Spa2297_16880: DNA-binding response regulator [K07695]
  Spa2297_19050: hypothetical protein [K02651]
  Spa2297_21195: hypothetical protein [K02651]
  Spa2297_21160: Flp pilus assembly protein CpaB [K02279]
  Spa2297_21165: septum formation initiator [K02282]
  Spa2297_17935: secretion protein [K02283; EC 7.4.2.8]
  Spa2297_19035: type II secretion system protein E [K02283; EC 7.4.2.8]
  Spa2297_21180: secretion protein [K02283; EC 7.4.2.8]
  Spa2297_17940: hypothetical protein [K12510]
  Spa2297_19040: type II secretion system protein [K12510]
  Spa2297_21185: hypothetical protein [K12510]
  Spa2297_17945: hypothetical protein [K12511]
  Spa2297_19045: type II secretion system protein [K12511]
  Spa2297_21190: hypothetical protein [K12511]
  Spa2297_23715: [protein-PII] uridylyltransferase [K00990; EC 2.7.7.59]
  Spa2297_23710: transcriptional regulator [K04751]
  Spa2297_06220: glutamine synthetase [K01915; EC 6.3.1.2]
  Spa2297_09095: type I glutamate--ammonia ligase [K01915; EC 6.3.1.2]
  Spa2297_09230: glutamine synthetase [K01915; EC 6.3.1.2]
  Spa2297_09365: glutamine synthetase [K01915; EC 6.3.1.2]
  Spa2297_28365: glutamine synthetase [K01915; EC 6.3.1.2]
  Spa2297_13370: acetyl-CoA acetyltransferase [K00626; EC 2.3.1.9]
  Spa2297_18895: acetyl-CoA acetyltransferase [K00626; EC 2.3.1.9]
  Spa2297_22820: acetyl-CoA acetyltransferase [K00626; EC 2.3.1.9]
  Spa2297_28025: acetyl-CoA acetyltransferase [K00626; EC 2.3.1.9]
  Spa2297_00485: C4-dicarboxylate transporter DctA [K11103]
  Spa2297_22975: C4-dicarboxylate transporter DctA [K11103]
  Spa2297_25935: histidine kinase [K11354; EC 2.7.13.3]
  Spa2297_17865: Crp/Fnr family transcriptional regulator [K10914]
  Spa2297_16295: cytochrome BD ubiquinol oxidase subunit I [K00425; EC 7.1.1.7]
  Spa2297_16290: cytochrome d ubiquinol oxidase subunit II [K00426; EC 7.1.1.7]
  Spa2297_16365: protein tyrosine phosphatase [K25307; EC 3.1.3.48]
  Spa2297_22645: protein-tyrosine-phosphatase [K25307; EC 3.1.3.48]
  Spa2297_00925: hydrolase [K01179; EC 3.2.1.4]
  Spa2297_02775: cellulase [K01179; EC 3.2.1.4]
  Spa2297_05470: endoglucanase [K01179; EC 3.2.1.4]
  Spa2297_12135: endoglucanase [K01179; EC 3.2.1.4]
  Spa2297_29885: glycosyl hydrolase family 5 [K01179; EC 3.2.1.4]
  Spa2297_27250: cellulose 1,4-beta-cellobiosidase [K19668; EC 3.2.1.91]
